Organism: Solanum tuberosum. Proteins placed by automatic annotation (unreviewed entries).

Sub-pathway: (S)-3-hydroxy-3-methylglutaryl-CoA from 3-isovaleryl-CoA
Step 2 of 3: methylcrotonoyl-CoA carboxylase (EC 6.4.1.4). Genes: LOC102589983 (M1CFV2)
  3-methylbut-2-enoyl-CoA + hydrogencarbonate + ATP = 3-methyl-(2E)-glutaconyl-CoA + ADP + phosphate + H(+) [RHEA:13589]

Pathway: L-leucine degradation (amino-acid degradation) in Solanum tuberosum.
